Organism: Gellertiella hungarica. Proteins placed by automatic annotation (unreviewed entries).

Sub-pathway: L-cysteine from L-serine
Step 1 of 2: serine O-acetyltransferase (EC 2.3.1.30). Genes: GGR23_002125 (A0A7W6J6R3)
  L-serine + acetyl-CoA = O-acetyl-L-serine + CoA [RHEA:24560]

Pathway: L-cysteine biosynthesis (amino-acid biosynthesis) in Gellertiella hungarica.
